Organism: Chlamydomonas reinhardtii
Source: MapMan bin assignment (PLAZA 5.0)

Component SWI3 (1):
- CHLRE_08g364050v5 (uncharacterized protein)

Component SWP73 (1):
- CHLRE_10g448700v5 (uncharacterized protein)

MapMan bin: Chromatin organisation > nucleosome remodeling > SWI/SNF chromatin remodeling complexes > core modules
Identifier: 12.4.1.1
Parent bin: Chromatin organisation > nucleosome remodeling > SWI/SNF chromatin remodeling complexes
Child terms with annotated genes: Chromatin organisation > nucleosome remodeling > SWI/SNF chromatin remodeling complexes > core modules > component SWI3 (1); Chromatin organisation > nucleosome remodeling > SWI/SNF chromatin remodeling complexes > core modules > component SWP73 (1)
